One subsystem of AGORA2 Lachnospiraceae nov ERR2221263, a genome-scale metabolic model of Lachnospiraceae nov ERR2221263, version 2.01: 106 reactions and 72 genes.
Reactions are grouped by the subsystem they have in other AGORA2 strains.

- 4-hydroxybenzoate [extracellular] + H+ [extracellular] ⇌ 4-hydroxybenzoate [cytoplasm] + H+ [cytoplasm]. 4-Hydroxybenzoate transport via proton symport, no gene assigned.
- N-acetyl-D-glucosamine [extracellular] + Phosphoenolpyruvate [cytoplasm] → N-acetyl-D-glucosamine 6-phosphate(2-) [cytoplasm] + Pyruvate [cytoplasm]. N-Acetyl-D-glucosamine transport via PEP:Pyr PTS (EC 2.7.1.69), encoded by ERR2221263.contigs.RAST.CDS.377 and ERR2221263.contigs.RAST.CDS.377 and ERR2221263.contigs.RAST.CDS.691 and ERR2221263.contigs.RAST.CDS.473.
- Acetate [extracellular] ⇌ Acetate [cytoplasm]. acetate transporter, no gene assigned.
- L-alanyl-L-aspartate [extracellular] + ATP [cytoplasm] + H2O [cytoplasm] → ADP [cytoplasm] + L-alanyl-L-aspartate [cytoplasm] + H+ [cytoplasm] + phosphate [cytoplasm]. L-alanyl-L-aspartate transport via ABC system, encoded by ERR2221263.contigs.RAST.CDS.803 or ERR2221263.contigs.RAST.CDS.802 or ERR2221263.contigs.RAST.CDS.799.
- L-alanyl-L-glutamine [extracellular] + ATP [cytoplasm] + H2O [cytoplasm] → ADP [cytoplasm] + L-alanyl-L-glutamine [cytoplasm] + H+ [cytoplasm] + phosphate [cytoplasm]. L-alanyl-L-glutamine transport via ABC system, encoded by ERR2221263.contigs.RAST.CDS.803 or ERR2221263.contigs.RAST.CDS.802 or ERR2221263.contigs.RAST.CDS.799.
- L-alanyl-L-glutamate [extracellular] + ATP [cytoplasm] + H2O [cytoplasm] → ADP [cytoplasm] + L-alanyl-L-glutamate [cytoplasm] + H+ [cytoplasm] + phosphate [cytoplasm]. L-alanyl-L-glutamate transport via ABC system, encoded by ERR2221263.contigs.RAST.CDS.803 or ERR2221263.contigs.RAST.CDS.802 or ERR2221263.contigs.RAST.CDS.799.
- L-alanylglycine [extracellular] + ATP [cytoplasm] + H2O [cytoplasm] → ADP [cytoplasm] + L-alanylglycine [cytoplasm] + H+ [cytoplasm] + phosphate [cytoplasm]. L-alanylglycine transport via ABC system, encoded by ERR2221263.contigs.RAST.CDS.803 or ERR2221263.contigs.RAST.CDS.802 or ERR2221263.contigs.RAST.CDS.799.
- L-alanyl-L-histidine [extracellular] + ATP [cytoplasm] + H2O [cytoplasm] → ADP [cytoplasm] + L-alanyl-L-histidine [cytoplasm] + H+ [cytoplasm] + phosphate [cytoplasm]. L-alanyl-L-histidine transport via ABC system, encoded by ERR2221263.contigs.RAST.CDS.803 or ERR2221263.contigs.RAST.CDS.802 or ERR2221263.contigs.RAST.CDS.799.
- L-alanyl-L-leucine [extracellular] + ATP [cytoplasm] + H2O [cytoplasm] → ADP [cytoplasm] + L-alanyl-L-leucine [cytoplasm] + H+ [cytoplasm] + phosphate [cytoplasm]. L-alanyl-L-leucine transport via ABC system, encoded by ERR2221263.contigs.RAST.CDS.803 or ERR2221263.contigs.RAST.CDS.802 or ERR2221263.contigs.RAST.CDS.799.
- L-alanyl-L-threonine [extracellular] + ATP [cytoplasm] + H2O [cytoplasm] → ADP [cytoplasm] + L-alanyl-L-threonine [cytoplasm] + H+ [cytoplasm] + phosphate [cytoplasm]. L-alanyl-L-threonine transport via ABC system, encoded by ERR2221263.contigs.RAST.CDS.803 or ERR2221263.contigs.RAST.CDS.802 or ERR2221263.contigs.RAST.CDS.799.
- L-alanine [extracellular] + H+ [extracellular] ⇌ L-alanine [cytoplasm] + H+ [cytoplasm]. L-Alanine Reversible Transport via Proton Symport, no gene assigned.
- Arbutin [extracellular] + Phosphoenolpyruvate [cytoplasm] → Arbutin 6-phosphate [cytoplasm] + Pyruvate [cytoplasm]. arbutin transport via PEP:Pyr PTS, encoded by ERR2221263.contigs.RAST.CDS.691 and ERR2221263.contigs.RAST.CDS.376 and ERR2221263.contigs.RAST.CDS.376 and ERR2221263.contigs.RAST.CDS.376 and ERR2221263.contigs.RAST.CDS.473.
- L-arabinose [extracellular] + ATP [cytoplasm] + H2O [cytoplasm] → ADP [cytoplasm] + L-arabinose [cytoplasm] + H+ [cytoplasm] + phosphate [cytoplasm]. L-arabinose transport via ABC system (EC 3.6.3.17), encoded by (ERR2221263.contigs.RAST.CDS.1874 and ERR2221263.contigs.RAST.CDS.1873 and ERR2221263.contigs.RAST.CDS.1875) or ERR2221263.contigs.RAST.CDS.172.
- ATP [cytoplasm] + Biotin [extracellular] + H2O [cytoplasm] → ADP [cytoplasm] + Biotin [cytoplasm] + H+ [cytoplasm] + phosphate [cytoplasm]. Biotin transport via ABC system, encoded by ERR2221263.contigs.RAST.CDS.2679.
- calcium(2+) [extracellular] + H+ [cytoplasm] → calcium(2+) [cytoplasm] + H+ [extracellular]. Calcium transport via proton antiport, irreversible, no gene assigned.
- ATP [cytoplasm] + Cadmium [cytoplasm] + H2O [cytoplasm] → ADP [cytoplasm] + Cadmium [extracellular] + H+ [cytoplasm] + phosphate [cytoplasm]. cadmium transport out via ABC system (EC 3.6.3.3, 3.6.3.46), encoded by ERR2221263.contigs.RAST.CDS.976 or ERR2221263.contigs.RAST.CDS.1400 or ERR2221263.contigs.RAST.CDS.979.
- cellobiose [extracellular] + Phosphoenolpyruvate [cytoplasm] → 6-Phospho-beta-D-glucosyl-(1,4)-D-glucose [cytoplasm] + Pyruvate [cytoplasm]. cellobiose transport via PEPPyr PTS, encoded by (ERR2221263.contigs.RAST.CDS.361 and ERR2221263.contigs.RAST.CDS.358) or ERR2221263.contigs.RAST.CDS.362.
- ATP [cytoplasm] + L-cysteinylglycine [extracellular] + H2O [cytoplasm] → ADP [cytoplasm] + L-cysteinylglycine [cytoplasm] + H+ [cytoplasm] + phosphate [cytoplasm]. L-cysteinylglycine transport via ABC system, encoded by ERR2221263.contigs.RAST.CDS.803 or ERR2221263.contigs.RAST.CDS.802 or ERR2221263.contigs.RAST.CDS.799.
- Choline [extracellular] + H+ [extracellular] ⇌ Choline [cytoplasm] + H+ [cytoplasm]. choline transport via proton symport, reversible, encoded by ERR2221263.contigs.RAST.CDS.1587.
- CO2 [extracellular] ⇌ CO2 [cytoplasm]. CO2 Transporter via Diffusion, no gene assigned.
- Co2+ [cytoplasm] ⇌ Co2+ [extracellular]. cobalt transport in/out via permease (no H+), encoded by ERR2221263.contigs.RAST.CDS.884.
- chromate [cytoplasm] + H+ [extracellular] ⇌ chromate [extracellular] + H+ [cytoplasm]. chromate transport out via proton antiport, encoded by ERR2221263.contigs.RAST.CDS.1808 or ERR2221263.contigs.RAST.CDS.1807.
- meso-2,6-Diaminoheptanedioate [extracellular] + ATP [cytoplasm] + H2O [cytoplasm] → meso-2,6-Diaminoheptanedioate [cytoplasm] + ADP [cytoplasm] + H+ [cytoplasm] + phosphate [cytoplasm]. M-diaminopimelic acid ABC transport, no gene assigned.
- laurate [extracellular] ⇌ laurate [cytoplasm]. Fatty acid (dodecanoate) transport via facilitated irreversible diffusion, no gene assigned.
- ATP [cytoplasm] + 2-deoxy-D-ribose [extracellular] + H2O [cytoplasm] → ADP [cytoplasm] + 2-deoxy-D-ribose [cytoplasm] + H+ [cytoplasm] + phosphate [cytoplasm]. Deoxyribose transport via ABC system, encoded by unknown gene and ERR2221263.contigs.RAST.CDS.82 and ERR2221263.contigs.RAST.CDS.83 and unknown gene.
- H+ [extracellular] + D-lactate [extracellular] ⇌ H+ [cytoplasm] + D-lactate [cytoplasm]. D-Lactate Transport via Proton Symport, no gene assigned.
- ATP [cytoplasm] + Fe2+ [extracellular] + H2O [cytoplasm] → ADP [cytoplasm] + Fe2+ [cytoplasm] + H+ [cytoplasm] + phosphate [cytoplasm]. iron (II) transport via ABC system, encoded by ERR2221263.contigs.RAST.CDS.982 or ERR2221263.contigs.RAST.CDS.830.
- ATP [cytoplasm] + Fe3+ [extracellular] + H2O [cytoplasm] → ADP [cytoplasm] + Fe3+ [cytoplasm] + H+ [cytoplasm] + phosphate [cytoplasm]. iron (III) transport via ABC system (EC 3.6.3.30), no gene assigned.
- Folate [extracellular] + H+ [extracellular] ⇌ Folate [cytoplasm] + H+ [cytoplasm]. Folate Transport via Proton Symport, no gene assigned.
- Formate [extracellular] + H+ [extracellular] ⇌ Formate [cytoplasm] + H+ [cytoplasm]. formate transport in via proton symport, encoded by ERR2221263.contigs.RAST.CDS.1688.
- D-Fructose [extracellular] + Phosphoenolpyruvate [cytoplasm] → D-Fructose 1-phosphate [cytoplasm] + Pyruvate [cytoplasm]. D-fructose transport via PEP:Pyr PTS, encoded by ERR2221263.contigs.RAST.CDS.691 and ERR2221263.contigs.RAST.CDS.2667 and ERR2221263.contigs.RAST.CDS.2667 and ERR2221263.contigs.RAST.CDS.2667 and ERR2221263.contigs.RAST.CDS.473.
- Fumarate [extracellular] + H+ [extracellular] → Fumarate [cytoplasm] + H+ [cytoplasm]. fumarate irreversible transport via symport, no gene assigned.
- galactitol [extracellular] + Phosphoenolpyruvate [cytoplasm] → Galactitol 1-phosphate [cytoplasm] + Pyruvate [cytoplasm]. Galactitol transport via PEP:Pyr PTS, encoded by ERR2221263.contigs.RAST.CDS.121 and ERR2221263.contigs.RAST.CDS.691 and unknown genes and ERR2221263.contigs.RAST.CDS.473.
- ATP [cytoplasm] + D-Galactose [extracellular] + H2O [cytoplasm] → ADP [cytoplasm] + D-Galactose [cytoplasm] + H+ [cytoplasm] + phosphate [cytoplasm]. D-galactose transport via ABC system (EC 3.6.3.17), encoded by ERR2221263.contigs.RAST.CDS.621 and (ERR2221263.contigs.RAST.CDS.625 or ERR2221263.contigs.RAST.CDS.84) and ERR2221263.contigs.RAST.CDS.620.
- D-Glucosamine [extracellular] + Phosphoenolpyruvate [cytoplasm] → D-Glucosamine 6-phosphate [cytoplasm] + Pyruvate [cytoplasm]. D-glucosamine transport via PEP:Pyr PTS, encoded by ERR2221263.contigs.RAST.CDS.691 and ERR2221263.contigs.RAST.CDS.473.
- ATP [cytoplasm] + D-glucose [extracellular] + H2O [cytoplasm] → ADP [cytoplasm] + D-glucose [cytoplasm] + H+ [cytoplasm] + phosphate [cytoplasm]. D-glucose transport via ABC system (EC 3.6.3.17), encoded by (ERR2221263.contigs.RAST.CDS.1875 and ERR2221263.contigs.RAST.CDS.1873 and ERR2221263.contigs.RAST.CDS.1874) or ERR2221263.contigs.RAST.CDS.172.
- D-glucose [extracellular] + Phosphoenolpyruvate [cytoplasm] → D-Glucose 6-phosphate [cytoplasm] + Pyruvate [cytoplasm]. D-glucose transport via PEP:Pyr PTS, encoded by (ERR2221263.contigs.RAST.CDS.1883 and ERR2221263.contigs.RAST.CDS.1883 and ERR2221263.contigs.RAST.CDS.1883) or (ERR2221263.contigs.RAST.CDS.1883 and ERR2221263.contigs.RAST.CDS.691 and ERR2221263.contigs.RAST.CDS.1883 and ERR2221263.contigs.RAST.CDS.1883 and ERR2221263.contigs.RAST.CDS.473).
- ATP [cytoplasm] + L-glutamine [extracellular] + H2O [cytoplasm] → ADP [cytoplasm] + L-glutamine [cytoplasm] + H+ [cytoplasm] + phosphate [cytoplasm]. L-glutamine transport via ABC system (EC 3.6.3.21), encoded by unknown gene and ERR2221263.contigs.RAST.CDS.848 and unknown gene.
- ATP [cytoplasm] + Glycyl-L-asparagine [extracellular] + H2O [cytoplasm] → ADP [cytoplasm] + Glycyl-L-asparagine [cytoplasm] + H+ [cytoplasm] + phosphate [cytoplasm]. Glycyl-L-asparagine transport via ABC system, encoded by ERR2221263.contigs.RAST.CDS.803 or ERR2221263.contigs.RAST.CDS.802 or ERR2221263.contigs.RAST.CDS.799.
- ATP [cytoplasm] + Glycyl-L-aspartate [extracellular] + H2O [cytoplasm] → ADP [cytoplasm] + Glycyl-L-aspartate [cytoplasm] + H+ [cytoplasm] + phosphate [cytoplasm]. Glycyl-L-aspartate transport via ABC system, encoded by ERR2221263.contigs.RAST.CDS.803 or ERR2221263.contigs.RAST.CDS.802 or ERR2221263.contigs.RAST.CDS.799.
- ATP [cytoplasm] + Gly-Cys [extracellular] + H2O [cytoplasm] → ADP [cytoplasm] + Gly-Cys [cytoplasm] + H+ [cytoplasm] + phosphate [cytoplasm]. Gly-Cys ABC transporter, encoded by ERR2221263.contigs.RAST.CDS.803 or ERR2221263.contigs.RAST.CDS.802 or ERR2221263.contigs.RAST.CDS.799.
- ATP [cytoplasm] + Glycyl-L-glutamine [extracellular] + H2O [cytoplasm] → ADP [cytoplasm] + Glycyl-L-glutamine [cytoplasm] + H+ [cytoplasm] + phosphate [cytoplasm]. Glycyl-L-glutamine transport via ABC system, encoded by ERR2221263.contigs.RAST.CDS.803 or ERR2221263.contigs.RAST.CDS.802 or ERR2221263.contigs.RAST.CDS.799.
- ATP [cytoplasm] + Glycyl-L-glutamate [extracellular] + H2O [cytoplasm] → ADP [cytoplasm] + Glycyl-L-glutamate [cytoplasm] + H+ [cytoplasm] + phosphate [cytoplasm]. Glycyl-L-glutamate transport via ABC system, encoded by ERR2221263.contigs.RAST.CDS.803 or ERR2221263.contigs.RAST.CDS.802 or ERR2221263.contigs.RAST.CDS.799.
- Glycylleucine [extracellular] + H+ [extracellular] → Glycylleucine [cytoplasm] + H+ [cytoplasm]. Transport of Glycylleucine by the Apical Pept1 Amino Acid Transporters, encoded by ERR2221263.contigs.RAST.CDS.803 or ERR2221263.contigs.RAST.CDS.802 or ERR2221263.contigs.RAST.CDS.799.
- ATP [cytoplasm] + Glycyl-L-methionine [extracellular] + H2O [cytoplasm] → ADP [cytoplasm] + Glycyl-L-methionine [cytoplasm] + H+ [cytoplasm] + phosphate [cytoplasm]. Glycyl-L-methionine transport via ABC system, encoded by ERR2221263.contigs.RAST.CDS.803 or ERR2221263.contigs.RAST.CDS.802 or ERR2221263.contigs.RAST.CDS.799.
- ATP [cytoplasm] + Glycylphenylalanine [extracellular] + H2O [cytoplasm] → ADP [cytoplasm] + Glycylphenylalanine [cytoplasm] + H+ [cytoplasm] + phosphate [cytoplasm]. Glycyl-L-phenylalanine transport via ABC system, encoded by ERR2221263.contigs.RAST.CDS.803 or ERR2221263.contigs.RAST.CDS.802 or ERR2221263.contigs.RAST.CDS.799.
- ATP [cytoplasm] + Glycylproline [extracellular] + H2O [cytoplasm] → ADP [cytoplasm] + Glycylproline [cytoplasm] + H+ [cytoplasm] + phosphate [cytoplasm]. Glycyl-L-proline transport via ABC system, encoded by ERR2221263.contigs.RAST.CDS.803 or ERR2221263.contigs.RAST.CDS.802 or ERR2221263.contigs.RAST.CDS.799.
- ATP [cytoplasm] + Glycyl-L-tyrosine [extracellular] + H2O [cytoplasm] → ADP [cytoplasm] + Glycyl-L-tyrosine [cytoplasm] + H+ [cytoplasm] + phosphate [cytoplasm]. Glycyl-L-tyrosine transport via ABC system, encoded by ERR2221263.contigs.RAST.CDS.803 or ERR2221263.contigs.RAST.CDS.802 or ERR2221263.contigs.RAST.CDS.799.
- H2O [extracellular] ⇌ H2O [cytoplasm]. H2O Transport via Diffusion, no gene assigned.
- ATP [cytoplasm] + H2O [cytoplasm] + Protoheme [extracellular] → ADP [cytoplasm] + H+ [cytoplasm] + Protoheme [cytoplasm] + phosphate [cytoplasm]. Heme transport via ABC system (EC 3.6.3.41), no gene assigned.
- ATP [cytoplasm] + H2O [cytoplasm] + Hg2+ [cytoplasm] → ADP [cytoplasm] + H+ [cytoplasm] + Hg2+ [extracellular] + phosphate [cytoplasm]. Mercury (Hg+2) ABC transporter, encoded by ERR2221263.contigs.RAST.CDS.976 or ERR2221263.contigs.RAST.CDS.979 or ERR2221263.contigs.RAST.CDS.1400.
- H+ [extracellular] + L-histidine [extracellular] ⇌ H+ [cytoplasm] + L-histidine [cytoplasm]. L-histidine reversible transport via proton symport, no gene assigned.
- Hypoxanthine [extracellular] ⇌ Hypoxanthine [cytoplasm]. Hypoxanthine Transport, encoded by ERR2221263.contigs.RAST.CDS.1835.
- Lactose [extracellular] + Phosphoenolpyruvate [cytoplasm] → Lactose 6-phosphate [cytoplasm] + Pyruvate [cytoplasm]. Lactose transport via PEP:Pyr PTS (EC 2.8.3.1), encoded by ERR2221263.contigs.RAST.CDS.359.
- H+ [extracellular] + L-leucine [extracellular] ⇌ H+ [cytoplasm] + L-leucine [cytoplasm]. L-leucine reversible transport via proton symport, no gene assigned.
- ATP [cytoplasm] + H2O [cytoplasm] + Maltohexaose [extracellular] → ADP [cytoplasm] + H+ [cytoplasm] + Maltohexaose [cytoplasm] + phosphate [cytoplasm]. maltohexaose transport via ABC system, encoded by ERR2221263.contigs.RAST.CDS.112.
- ATP [cytoplasm] + H2O [cytoplasm] + maltotriose [extracellular] → ADP [cytoplasm] + H+ [cytoplasm] + maltotriose [cytoplasm] + phosphate [cytoplasm]. Maltotriose transport via ABC system (EC 3.6.3), encoded by ERR2221263.contigs.RAST.CDS.112 and unknown genes.
- ATP [cytoplasm] + H2O [cytoplasm] + Maltose [extracellular] → ADP [cytoplasm] + H+ [cytoplasm] + Maltose [cytoplasm] + phosphate [cytoplasm]. maltose transport via ABC system (EC 3.6.3.19), encoded by (ERR2221263.contigs.RAST.CDS.1875 and ERR2221263.contigs.RAST.CDS.1873 and ERR2221263.contigs.RAST.CDS.1874) or ERR2221263.contigs.RAST.CDS.172 or unknown genes and ERR2221263.contigs.RAST.CDS.112).
- Maltose [extracellular] + Phosphoenolpyruvate [cytoplasm] → Maltose 6-phosphate [cytoplasm] + Pyruvate [cytoplasm]. maltose transport via PEP:Pyr PTS, encoded by ERR2221263.contigs.RAST.CDS.691 and unknown genes and ERR2221263.contigs.RAST.CDS.473.
- D-Mannose [extracellular] + Phosphoenolpyruvate [cytoplasm] → D-Mannose 6-phosphate [cytoplasm] + Pyruvate [cytoplasm]. D-mannose transport via PEP:Pyr PTS, encoded by ERR2221263.contigs.RAST.CDS.473 and unknown genes and ERR2221263.contigs.RAST.CDS.691.
- ATP [cytoplasm] + H2O [cytoplasm] + L-methionyl-L-alanine [extracellular] → ADP [cytoplasm] + H+ [cytoplasm] + L-methionyl-L-alanine [cytoplasm] + phosphate [cytoplasm]. L-methionyl-L-alanine transport via ABC system, encoded by ERR2221263.contigs.RAST.CDS.803 or ERR2221263.contigs.RAST.CDS.802 or ERR2221263.contigs.RAST.CDS.799.
- ATP [cytoplasm] + H2O [cytoplasm] + D-Methionine [extracellular] → ADP [cytoplasm] + H+ [cytoplasm] + D-Methionine [cytoplasm] + phosphate [cytoplasm]. D-methionine transport via ABC system, encoded by ERR2221263.contigs.RAST.CDS.928 and ERR2221263.contigs.RAST.CDS.927 and unknown gene.
- ATP [cytoplasm] + H2O [cytoplasm] + L-Methionine Sulfoxide [extracellular] → ADP [cytoplasm] + H+ [cytoplasm] + L-Methionine Sulfoxide [cytoplasm] + phosphate [cytoplasm]. L-methionine S-oxide transport via ABC system, encoded by ERR2221263.contigs.RAST.CDS.928 and ERR2221263.contigs.RAST.CDS.927 and unknown gene.
- ATP [cytoplasm] + H2O [cytoplasm] + L-methionine-R-sulfoxide [extracellular] → ADP [cytoplasm] + H+ [cytoplasm] + L-methionine-R-sulfoxide [cytoplasm] + phosphate [cytoplasm]. L-methionine R-oxide transport via ABC system, encoded by unknown gene and ERR2221263.contigs.RAST.CDS.928 and ERR2221263.contigs.RAST.CDS.927.
- ATP [cytoplasm] + H2O [cytoplasm] + L-methionine [extracellular] → ADP [cytoplasm] + H+ [cytoplasm] + L-methionine [cytoplasm] + phosphate [cytoplasm]. L-methionine transport via ABC system, encoded by ERR2221263.contigs.RAST.CDS.927 and ERR2221263.contigs.RAST.CDS.928 and unknown gene.
- Menaquinone 7 [extracellular] → Menaquinone 7 [cytoplasm]. Menaquinone secretion (menaquinone 7), no gene assigned.
- D-Mannitol [extracellular] + Phosphoenolpyruvate [cytoplasm] → D-Mannitol 1-phosphate [cytoplasm] + Pyruvate [cytoplasm]. mannitol transport via PEP:Pyr PTS, encoded by unknown gene and ERR2221263.contigs.RAST.CDS.473 and unknown genes and ERR2221263.contigs.RAST.CDS.691.
- H+ [extracellular] + Mn2+ [extracellular] → H+ [cytoplasm] + Mn2+ [cytoplasm]. manganese transport in via proton symport, no gene assigned.
- H+ [extracellular] + Sodium [cytoplasm] ⇌ H+ [cytoplasm] + Sodium [extracellular]. Sodium Proton Antiporter (H:Na Is 1:1), encoded by ERR2221263.contigs.RAST.CDS.791 or (ERR2221263.contigs.RAST.CDS.791 and unknown gene).
- Ammonium [extracellular] ⇌ Ammonium [cytoplasm]. Transport of Ammonium ion (EC 3.2.1.18), no gene assigned.
- O2 [extracellular] → O2 [cytoplasm]. O2 transport in via diffusion, no gene assigned.
- H+ [extracellular] + octadecanoate (n-C18:0) [extracellular] → H+ [cytoplasm] + octadecanoate (n-C18:0) [cytoplasm]. Octadecanoate transport via proton symport, no gene assigned.
- ATP [cytoplasm] + H2O [cytoplasm] + Lead [cytoplasm] → ADP [cytoplasm] + H+ [cytoplasm] + Lead [extracellular] + phosphate [cytoplasm]. Lead (Pb+2) ABC transporter, encoded by ERR2221263.contigs.RAST.CDS.979 or ERR2221263.contigs.RAST.CDS.1400 or ERR2221263.contigs.RAST.CDS.976.
- H+ [extracellular] + L-phenylalanine [extracellular] ⇌ H+ [cytoplasm] + L-phenylalanine [cytoplasm]. L-phenylalanine reversible transport via proton symport, no gene assigned.
- ATP [cytoplasm] + H2O [cytoplasm] + phosphate [extracellular] → ADP [cytoplasm] + H+ [cytoplasm] + 2 phosphate [cytoplasm]. phosphate transport via ABC system (EC 3.6.3.27), encoded by ERR2221263.contigs.RAST.CDS.783 and ERR2221263.contigs.RAST.CDS.782 and ERR2221263.contigs.RAST.CDS.785 and ERR2221263.contigs.RAST.CDS.784.
- 3 Sodium [extracellular] + phosphate [extracellular] → 3 Sodium [cytoplasm] + phosphate [cytoplasm]. PIt7ir, encoded by ERR2221263.contigs.RAST.CDS.788 or ERR2221263.contigs.RAST.CDS.1955.
- Sodium [extracellular] + (R)-Pantothenate [extracellular] → Sodium [cytoplasm] + (R)-Pantothenate [cytoplasm]. Pantothenate sodium symporter, encoded by ERR2221263.contigs.RAST.CDS.2655.
- Sodium [extracellular] + L-proline [extracellular] ⇌ Sodium [cytoplasm] + L-proline [cytoplasm]. proline transporter, encoded by ERR2221263.contigs.RAST.CDS.1232 or ERR2221263.contigs.RAST.CDS.1797.
- ATP [cytoplasm] + H2O [cytoplasm] + Putrescine [extracellular] → ADP [cytoplasm] + H+ [cytoplasm] + phosphate [cytoplasm] + Putrescine [cytoplasm]. Putrescine-ABC transport (EC 3.6.3.31), encoded by ERR2221263.contigs.RAST.CDS.2321 and unknown genes and ERR2221263.contigs.RAST.CDS.2320 and ERR2221263.contigs.RAST.CDS.2322.
- H+ [extracellular] + Riboflavin [extracellular] ⇌ H+ [cytoplasm] + Riboflavin [cytoplasm]. riboflavin transport in via proton symport reversible, encoded by ERR2221263.contigs.RAST.CDS.720.
- Phosphoenolpyruvate [cytoplasm] + Salicin [extracellular] → Pyruvate [cytoplasm] + Salicin 6-phosphate [cytoplasm]. salicin transport via PEP:Pyr PTS, encoded by ERR2221263.contigs.RAST.CDS.691 and ERR2221263.contigs.RAST.CDS.376 and ERR2221263.contigs.RAST.CDS.376 and ERR2221263.contigs.RAST.CDS.376 and ERR2221263.contigs.RAST.CDS.473.
- Phosphoenolpyruvate [cytoplasm] + D-glucitol [extracellular] → Pyruvate [cytoplasm] + D-Sorbitol 6-phosphate [cytoplasm]. D sorbitol transport via PEPPyr PTS, encoded by unknown gene and ERR2221263.contigs.RAST.CDS.473 and unknown gene and ERR2221263.contigs.RAST.CDS.691 and unknown gene.
- ATP [cytoplasm] + H2O [cytoplasm] + Siroheme [extracellular] → ADP [cytoplasm] + H+ [cytoplasm] + phosphate [cytoplasm] + Siroheme [cytoplasm]. Siroheme transport via ABC system, no gene assigned.
- H+ [extracellular] + sulfate [extracellular] ⇌ H+ [cytoplasm] + sulfate [cytoplasm]. sulfate transport in via proton symport, encoded by ERR2221263.contigs.RAST.CDS.1192.
- ATP [cytoplasm] + H2O [cytoplasm] + Spermidine [extracellular] → ADP [cytoplasm] + H+ [cytoplasm] + phosphate [cytoplasm] + Spermidine [cytoplasm]. spermidine transport via ABC system (EC 3.6.3.31), encoded by ERR2221263.contigs.RAST.CDS.2321 and unknown genes and ERR2221263.contigs.RAST.CDS.2320 and ERR2221263.contigs.RAST.CDS.2322.
- Succinate [cytoplasm] ⇌ Succinate [extracellular]. Succinate transport via diffusion, no gene assigned.
- Phosphoenolpyruvate [cytoplasm] + Sucrose [extracellular] → Pyruvate [cytoplasm] + Sucrose 6-phosphate [cytoplasm]. sucrose transport via PEP:Pyr PTS (EC 2.7.1.69), encoded by unknown gene and ERR2221263.contigs.RAST.CDS.691 and ERR2221263.contigs.RAST.CDS.473 and unknown gene.
- H+ [cytoplasm] + Thiamin [extracellular] ⇌ H+ [extracellular] + Thiamin [cytoplasm]. Thiamine Transport in via Proton Antiport, no gene assigned.
- Phosphoenolpyruvate [cytoplasm] + Trehalose [extracellular] → Pyruvate [cytoplasm] + alpha,alpha-Trehalose 6-phosphate [cytoplasm]. trehalose transport via PEP:Pyr PTS (EC 2.7.1.69), encoded by ERR2221263.contigs.RAST.CDS.1910 and ERR2221263.contigs.RAST.CDS.473 and ERR2221263.contigs.RAST.CDS.1910 and ERR2221263.contigs.RAST.CDS.691.
- H+ [extracellular] + tetradecanoate (n-C14:0) [extracellular] → H+ [cytoplasm] + tetradecanoate (n-C14:0) [cytoplasm]. Tetradecanoate transport via proton symport, no gene assigned.
- H+ [extracellular] + L-tyrosine [extracellular] ⇌ H+ [cytoplasm] + L-tyrosine [cytoplasm]. L-tyrosine reversible transport via proton symport, no gene assigned.
- H+ [extracellular] + uracil [extracellular] → H+ [cytoplasm] + uracil [cytoplasm]. uracil transport in via proton symport, encoded by ERR2221263.contigs.RAST.CDS.2309.
- H+ [extracellular] + Xanthine [extracellular] → H+ [cytoplasm] + Xanthine [cytoplasm]. xanthine transport in via proton symport, encoded by ERR2221263.contigs.RAST.CDS.1795.
- aldehydo-D-xylose [extracellular] ⇌ aldehydo-D-xylose [cytoplasm]. D-Xylose Reversible Transport, encoded by ERR2221263.contigs.RAST.CDS.2027.
- ATP [cytoplasm] + H2O [cytoplasm] + Zinc [extracellular] → ADP [cytoplasm] + H+ [cytoplasm] + phosphate [cytoplasm] + Zinc [cytoplasm]. zinc transport via ABC system (EC 3.6.3.5), encoded by ERR2221263.contigs.RAST.CDS.777 and ERR2221263.contigs.RAST.CDS.778 and ERR2221263.contigs.RAST.CDS.776.
- L-glutamate [extracellular] + Sodium [extracellular] → L-glutamate [cytoplasm] + Sodium [cytoplasm]. Major Facilitator (Mfs) Tcdb:2.A.18.6.3, encoded by ERR2221263.contigs.RAST.CDS.134.
- L-arginine [extracellular] + Ornithine [cytoplasm] ⇌ L-arginine [cytoplasm] + Ornithine [extracellular]. Y+Lat2 Utilized Transport, encoded by ERR2221263.contigs.RAST.CDS.1214.
- Chloride [extracellular] ⇌ Chloride [cytoplasm]. Major Facilitator(MFS) TCDB:2.A.1.14.6, encoded by ERR2221263.contigs.RAST.CDS.1880 or ERR2221263.contigs.RAST.CDS.1013.
- ATP [cytoplasm] + Cu2+ [extracellular] + H2O [cytoplasm] → ADP [cytoplasm] + Cu2+ [cytoplasm] + H+ [cytoplasm] + phosphate [cytoplasm]. Copper transport via ABC system (EC 3.6.3.4), encoded by ERR2221263.contigs.RAST.CDS.1400 or ERR2221263.contigs.RAST.CDS.979 or ERR2221263.contigs.RAST.CDS.976.
- ATP [cytoplasm] + Cu2+ [cytoplasm] + H2O [cytoplasm] → ADP [cytoplasm] + Cu2+ [extracellular] + H+ [cytoplasm] + phosphate [cytoplasm]. Copper export via ATPase (EC 3.6.3, 3.6.3.4), encoded by ERR2221263.contigs.RAST.CDS.976 or ERR2221263.contigs.RAST.CDS.1400 or ERR2221263.contigs.RAST.CDS.979.
- potassium [extracellular] ⇌ potassium [cytoplasm]. potassium transport via uniport reversible (facilitated diffusion), no gene assigned.
- H+ [extracellular] + potassium [cytoplasm] → H+ [cytoplasm] + potassium [extracellular]. potassium proton antiporter irreversible, encoded by ERR2221263.contigs.RAST.CDS.1288 or ERR2221263.contigs.RAST.CDS.2505 or ERR2221263.contigs.RAST.CDS.1301 or ERR2221263.contigs.RAST.CDS.1289 or ERR2221263.contigs.RAST.CDS.2506 or ERR2221263.contigs.RAST.CDS.1300.
- ATP [cytoplasm] + H2O [cytoplasm] + magnesium [extracellular] → ADP [cytoplasm] + H+ [cytoplasm] + magnesium [cytoplasm] + phosphate [cytoplasm]. magnesium transport via ABC system (EC 3.6.3.2), no gene assigned.
- magnesium [cytoplasm] ⇌ magnesium [extracellular]. magnesium transport in/out via permease (no H+), encoded by ERR2221263.contigs.RAST.CDS.884.
- ATP [cytoplasm] + H2O [cytoplasm] + D-ribose [cytoplasm] → ADP [cytoplasm] + H+ [cytoplasm] + phosphate [cytoplasm] + D-ribose [extracellular]. D-ribose transport out via ABC system, encoded by unknown gene and ERR2221263.contigs.RAST.CDS.83 and ERR2221263.contigs.RAST.CDS.82 and unknown gene.
- ATP [cytoplasm] + H2O [cytoplasm] + D-ribose [extracellular] → ADP [cytoplasm] + H+ [cytoplasm] + phosphate [cytoplasm] + D-ribose [cytoplasm]. D-ribose transport via ABC system (EC 3.6.3.17), encoded by ERR2221263.contigs.RAST.CDS.82 and ERR2221263.contigs.RAST.CDS.83 and unknown genes.

Subsystem: Transport, extracellular